Carbohydrate-active enzymes of one genome, by CAZy family (locus or protein name [GenBank protein]).
Glycoside Hydrolases (GH) in 3 proteins; GlycosylTransferases (GT) in 24 proteins; Carbohydrate Esterases (CE) in 1 proteins; Carbohydrate-Binding Modules (CBM) in 2 proteins

GH23 (1): RC41_03990 [ALW75576.1]
GH23+CBM50 (1): RC41_03490 [ALW74643.1]
GHnc (1): RC41_07325 [ALW75340.1]
GT2 (5): RC41_06905 [ALW75262.1]; RC41_05525 [ALW75011.1]; RC41_05490 [ALW75004.1]; RC41_05420 [ALW74992.1]; RC41_05455 [ALW74999.1]
GT2+CBM47 (1): RC41_06885 [ALW75260.1]
GT4 (3): RC41_05415 [ALW74991.1]; RC41_05405 [ALW74989.1]; RC41_05425 [ALW74993.1]
GT9 (2): RC41_05445 [ALW74997.1]; RC41_05530 [ALW75012.1]
GT19 (1): RC41_01850 [ALW74335.1]
GT25 (1): RC41_05510 [ALW75008.1]
GT28 (1): RC41_04990 [ALW74909.1]
GT30 (1): RC41_00120 [ALW74033.1]
GT51 (1): RC41_02870 [ALW74525.1]
GT66 (1): RC41_05410 [ALW74990.1]
GT82 (1): RC41_05505 [ALW75007.1]
GT107+GT107 (1): RC41_06715 [ALW75234.1]
GT119 (2): RC41_06195 [ALW75140.1]; RC41_04985 [ALW74908.1]
GTnc (3): RC41_05515 [ALW75009.1]; RC41_06910 [ALW75263.1]; RC41_06305 [ALW75159.1]
CE11 (1): RC41_00785 [ALW74145.1]

Together, these records describe Campylobacter jejuni CJ677CC535.